One subsystem of EMBL GEMs Streptomyces scabrisporus DSM 41855, a genome-scale metabolic model of Streptomyces scabrisporus DSM 41855: 4 reactions and 7 genes.
The model file names no subsystems; reactions are grouped by the subsystem or pathway that their identifiers have in BiGG, VMH, KEGG or MetaCyc, so a group may be only a fragment of its pathway.

reaction | equation | compartment | EC | gene rule | PMID
2-oxoglutarate synthase (rev) | 2-Oxoglutarate + CoA + H+ + Oxidized ferredoxin => CO2 + Succinyl-CoA + Reduced ferredoxin | cytosol | 1.2.7.3 | - | -
Pyruvate carboxylase | ATP + Bicarbonate + Pyruvate => ADP + H+ + Oxaloacetate + Phosphate | cytosol | 6.4.1.1 | WP_020555310.1 or WP_020555856.1 or WP_020557292.1 or WP_026217782.1 | -
Pyruvate dehydrogenase (dihydrolipoamide dehydrogenase) reversible | NAD+ + Dihydrolipoamide => H+ + NADH + Lipoamide | cytosol | 1.8.1.4 | WP_026219051.1 or (WP_026218669.1 and WP_079026276.1) | -
Oxoglutarate dehydrogenase (lipoamide) | 2-Oxoglutarate + H+ + Lipoamide <=> CO2 + S Succinyldihydrolipoamide | cytosol | 1.2.4.2 | - | -

Genes: WP_020555310.1, WP_020555856.1, WP_020557292.1, WP_026217782.1, WP_026219051.1, WP_026218669.1, WP_079026276.1

Subsystem: TCA cycle